Alanine and aspartate metabolism in Capnocytophaga leadbetteri DSM 22902
Subsystem of AGORA2 Capnocytophaga leadbetteri DSM 22902, a genome-scale metabolic model of Capnocytophaga leadbetteri DSM 22902, version 2.01. It holds 7 reactions and 7 genes.

1. Alanine dehydrogenase (EC 1.4.1.1)
   L-alanine + H2O + NAD+ <=> H+ + NADH + Ammonium + Pyruvate  (cytosol)
   Genes: C8P65_RS07265
   MetaNetX MNXR81648

2. Alanine Racemase, EC 5.1.1.1
   L-alanine <=> D-alanine  (cytosol)
   Genes: alr
   Rhea 20252; KEGG R00401; MetaNetX MNXR95693

3. D-alanine--D-alanine ligase (EC 6.3.2.4)
   2 D-alanine + ATP => ADP + D-Alanyl-D-alanine + H+ + phosphate  (cytosol)
   MetaNetX MNXR614

4. asparagine synthetase, EC 6.3.1.1
   L-aspartate + ATP + Ammonium => AMP + L-asparagine + H+ + Diphosphate  (cytosol)
   Genes: asnA
   MetaNetX MNXR81756

5. L-Asparagine Amidohydrolase / Cyanoamino Acid Metabolism / Nitrogen Metabolism Ec:3.5.1.1 Ec:3.5.1.38
   L-asparagine + H2O => L-aspartate + Ammonium  (cytosol)
   Genes: ansB
   MetaNetX MNXR81754

6. L-aspartase, EC 4.3.1.1
   L-aspartate => Fumarate + Ammonium  (cytosol)
   Genes: aspA
   Rhea 16604; KEGG R00490; MetaNetX MNXR96099

7. Aspartate Transaminase, EC 2.6.1.1
   2-Oxoglutarate + L-aspartate <=> L-glutamate + Oxaloacetate  (cytosol)
   Genes: C8P65_RS10395 or C8P65_RS02910
   Rhea 21827; KEGG R00355; MetaNetX MNXR96079